Arginine and proline metabolism in Gardnerella lacydonensis
Subsystem of 698956.3 (emmamglass/bacterialvaginosis_interactions), a genome-scale metabolic model of Gardnerella lacydonensis. It holds 14 reactions and 12 genes.
The model file names no subsystems; reactions are grouped by the subsystem or pathway that their identifiers have in BiGG, VMH, KEGG or MetaCyc, so a group may be only a fragment of its pathway.
Identifiers like gvg:HMPREF0421_20325 are KEGG genes, often of other species, which seem to stand in for this genome's matching genes.

- 2-Oxoglutarate + (2S,4R)-2-amino-4-hydroxypentanedioate <-> L-Glutamate + (2R)-2-hydroxy-4-oxopentanedioate in the cytosol. L-erythro-4-Hydroxyglutamate:2-oxoglutarate aminotransferase (EC 2.6.1.1, 2.6.1.23), encoded by gvg:HMPREF0421_20325.
- ATP + L-Glutamate <-> L-Glutamyl 5-phosphate + ADP in the cytosol. ATP-L-glutamate 5-phosphotransferase (EC 2.7.2.11), encoded by gvg:HMPREF0421_20324.
- NADPH + H+ + L-Glutamyl 5-phosphate -> L-Glutamate5-semialdehyde + NADP + Phosphate in the cytosol. Glutamate-5-Semialdehyde Dehydrogenase, Glyoxysome (EC 1.2.1.41), encoded by gvg:HMPREF0421_20864.
- Acetyl-CoA + L-Glutamate -> N-Acetyl-L-glutamate + CoA + H+ in the cytosol. Amino-Acid N-Acetyltransferase (EC 2.3.1.1), encoded by cig:E7741_00380.
- 4-Guanidinobutanamide + H2O -> 4-Guanidinobutanoate + NH3 in the cytosol. 4-Guanidinobutanamide amidohydrolase (EC 3.5.1.4), encoded by vei:Veis_0353 or lagg:B0E33_10030.
- trans-4-Hydroxy-L-proline + NAD <-> 3-Hydroxy-L-1-pyrroline-5-carboxylate + NADH + 2 H+ in the cytosol. HPROa (EC 1.5.1.2), encoded by gvh:HMPREF9231_0861.
- NADP + trans-4-Hydroxy-L-proline <-> NADPH + 2 H+ + 3-Hydroxy-L-1-pyrroline-5-carboxylate in the cytosol. L-hydroxyproline dehydrogenase (NADP) (EC 1.5.1.2), encoded by gvh:HMPREF9231_0861.
- Ornithine + H+ -> CO2 + Putrescine in the cytosol. Ornithine Decarboxylase (EC 4.1.1.17), encoded by nsh:GXM_10276.
- Putrescine + Acetyl-CoA -> N-Acetylputrescine + CoA + H+ in the cytosol. Acetyl-Coa:Putrescine N-Acetyltransferase (EC 2.3.1.57), encoded by frf:LO80_03075.
- gamma-L-Glutamylputrescine + H2O + O2 -> gamma-glutamyl-gamma-butyraldehyde + H2O2 + NH3 in the cytosol. rxn05124 (EC 1.4.3.-, 1.4.3.M3), encoded by bac:BamMC406_5161.
- Ornithine -> L-Proline + NH3 in the cytosol. L-Ornithine Ammonia-Lyase (Cyclizing; L-Proline-Forming) (EC 4.3.1.12), encoded by car:cauri_1343.
- L-Proline -> D-Proline in the cytosol. Proline Racemase (EC 5.1.1.4), encoded by hdi:HDIA_0807.
- NADP + L-Proline <-> 1-Pyrroline-5-carboxylate + NADPH + 2 H+ in the cytosol. 1-pyrroline-5-carboxylate reductase (EC 1.5.1.2), encoded by gvh:HMPREF9231_0861.
- NAD + L-Proline <-> NADH + 2 H+ + 1-Pyrroline-5-carboxylate in the cytosol. 1-pyrroline-5-carboxylate reductase (EC 1.5.1.2), encoded by gvh:HMPREF9231_0861.

Genes: frf:LO80_03075, gvg:HMPREF0421_20325, hdi:HDIA_0807, vei:Veis_0353, lagg:B0E33_10030, gvg:HMPREF0421_20324, cig:E7741_00380, gvh:HMPREF9231_0861, nsh:GXM_10276, bac:BamMC406_5161, car:cauri_1343, gvg:HMPREF0421_20864